Organism: Anthoceros agrestis
Source: MapMan bin assignment (PLAZA 5.0)

ETF electron transfer flavoprotein heterodimer (2):
AagrBONN_evm.TU.Sc2ySwM_228.3593, AagrBONN_evm.TU.Sc2ySwM_228.708

Electron transfer flavoprotein-ubiquinone oxidoreductase (1):
AagrBONN_evm.TU.Sc2ySwM_117.3933

MapMan bin: Amino acid metabolism > degradation > branched-chain amino acid > acyl-CoA dehydrogenase oxidation
Identifier: 4.2.7.8
Parent bin: Amino acid metabolism > degradation > branched-chain amino acid
Child terms with annotated genes: Amino acid metabolism > degradation > branched-chain amino acid > acyl-CoA dehydrogenase oxidation > ETF electron transfer flavoprotein heterodimer (2); Amino acid metabolism > degradation > branched-chain amino acid > acyl-CoA dehydrogenase oxidation > electron transfer flavoprotein-ubiquinone oxidoreductase (ETF-QO) (1)
